Organism: Rhamnella rubrinervis. Proteins placed by automatic annotation (unreviewed entries).

Sub-pathway: chorismate from D-erythrose 4-phosphate and phosphoenolpyruvate
Step 1 of 7: 3-deoxy-7-phosphoheptulonate synthase (EC 2.5.1.54). Genes: FNV43_RR17535 (A0A8K0E3W5), FNV43_RR22127 (A0A8K0GUW6), FNV43_RR11062 (A0A8K0H542), FNV43_RR05524 (A0A8K0MQI7)
  D-erythrose 4-phosphate + phosphoenolpyruvate + H2O = 7-phospho-2-dehydro-3-deoxy-D-arabino-heptonate + phosphate [RHEA:14717]
Step 5 of 7: shikimate kinase (EC 2.7.1.71). Genes: FNV43_RR18749 (A0A8K0DZY4)
  shikimate + ATP = 3-phosphoshikimate + ADP + H(+) [RHEA:13121]
Step 7 of 7: chorismate synthase (EC 4.2.3.5). Genes: FNV43_RR25028 (A0A8K0DMW7)
  5-O-(1-carboxyvinyl)-3-phosphoshikimate = chorismate + phosphate [RHEA:21020]

Not placed at a step:
Other members. Genes: FNV43_RR23470 (A0A8K0GTE4), FNV43_RR18783 (A0A8K0GVY8)

Pathway: chorismate biosynthesis (metabolic intermediate biosynthesis) in Rhamnella rubrinervis.
